Organism: Streptomyces alboniger. Proteins placed by automatic annotation (unreviewed entries).

Sub-pathway: XMP from IMP
Step 1 of 1: IMP dehydrogenase (EC 1.1.1.205). Genes: guaB (CP975_21300, A0A5J6HN35)
  IMP + NAD(+) + H2O = XMP + NADH + H(+) [RHEA:11708]

Pathway: XMP biosynthesis via de novo pathway (purine metabolism) in Streptomyces alboniger.
